# Long-term potentiation - Puma concolor (puma)
KEGG pathway pcoo04720
Organism: Puma concolor (puma) (Eukaryotes > Animals > Mammals > Carnivora)
Projected from a reference pathway through KEGG orthologs, so not all of it need apply to this organism.
Class: Organismal Systems > Nervous system

[Interactions and regulation (reference wiring, genes placed by orthology)]
* L-Glutamate activates GRIA1/GRIA2, GRIN2A/GRIN2B and GRM1/GRM5.
* GRIA1/GRIA2 acts indirectly on GRIN2A/GRIN2B.
* GRIN2A/GRIN2B is linked to CALM3 group (CALM3, CALM1, CALML4, CALM2, 112867219 [CALM], 112867742 [CALM]) via Calcium cation.
* CALM3 group is linked to CACNA1C and ITPR1/ITPR2/ITPR3 via Calcium cation.
* CALM3 group activates PPP3CB group (PPP3CB, PPP3CA, PPP3CC, PPP3R2, PPP3R1), ADCY1/ADCY8, CAMK2G group (CAMK2G, CAMK2D, CAMK2B, CAMK2A), KRAS/NRAS and CAMK4.
* ADCY1/ADCY8 is linked to PRKACA/PRKACB and RAPGEF3 via 3',5'-Cyclic AMP.
* RAPGEF3 activates RAP1A/RAP1B.
* RAP1A/RAP1B activates BRAF/RAF1/ARAF.
* BRAF/RAF1/ARAF activates MAP2K1/MAP2K2.
* MAP2K1/MAP2K2 activates MAPK3/MAPK1.
* MAPK3/MAPK1 activates RPS6KA2 group (RPS6KA2, RPS6KA6, RPS6KA3, RPS6KA1).
* RPS6KA2 group activates ATF4 by phosphorylation.
* PRKACA/PRKACB activates RAP1A/RAP1B and MAPK3/MAPK1.
* PRKACA/PRKACB activates GRIA1/GRIA2 and PPP1R1A by phosphorylation.
* PPP1R1A inhibits PPP1CA/PPP1CB/PPP1CC.
* PPP1CA/PPP1CB/PPP1CC inhibits CAMK2G group.
* CAMK2G group activates GRM1/GRM5.
* CAMK2G group activates GRIA1/GRIA2 by phosphorylation.
* CAMK2G group acts indirectly on MAPK3/MAPK1.
* GRM1/GRM5 activates 112868673 [GNAQ].
* 112868673 [GNAQ] activates PLCB3 group (PLCB3, PLCB2, PLCB4, PLCB1).
* PLCB3 group is linked to PRKCA/PRKCB/PRKCG via Diacylglycerol.
* PLCB3 group is linked to ITPR1/ITPR2/ITPR3 via D-myo-Inositol 1,4,5-trisphosphate.
* PRKCA/PRKCB/PRKCG acts indirectly on GRIN2A/GRIN2B.
* PPP3CB group inhibits PPP1R1A.
* KRAS/NRAS activates BRAF/RAF1/ARAF.
* CAMK4 activates CREBBP/EP300 by phosphorylation.
* CREBBP/EP300 binds ATF4.

[Genes]
* CALM3 (112850749): calmodulin-3 [K02183]
* CALM1 (112856098): calmodulin-like [K02183]
* CALML4 (112856351): LOW QUALITY PROTEIN: calmodulin-like protein 4 [K02183]
* 112867219: calmodulin-like protein 3 [K02183]
* 112867742: calmodulin-like [K02183]
* CALM2 (112868964): calmodulin-2 [K02183]
* PRKCA (112864470): LOW QUALITY PROTEIN: protein kinase C alpha type [K02677; EC 2.7.11.13]
* PRKACA (112852313): cAMP-dependent protein kinase catalytic subunit alpha [K04345; EC 2.7.11.11]
* PRKACB (112871920): cAMP-dependent protein kinase catalytic subunit beta isoform X1 [K04345; EC 2.7.11.11]
* PPP3CB (112854258): serine/threonine-protein phosphatase 2B catalytic subunit beta isoform isoform X1 [K04348; EC 3.1.3.16]
* PPP3CA (112858792): serine/threonine-protein phosphatase 2B catalytic subunit alpha isoform [K04348; EC 3.1.3.16]
* PPP3CC (112869884): serine/threonine-protein phosphatase 2B catalytic subunit gamma isoform [K04348; EC 3.1.3.16]
* RAP1A (112848655): ras-related protein Rap-1A isoform X1 [K04353]
* BRAF (112866443): serine/threonine-protein kinase B-raf [K04365; EC 2.7.11.1]
* RAF1 (112859466): RAF proto-oncogene serine/threonine-protein kinase isoform X1 [K04366; EC 2.7.11.1]
* MAP2K1 (112855545): dual specificity mitogen-activated protein kinase kinase 1 [K04368; EC 2.7.12.2]
* MAP2K2 (112852828): dual specificity mitogen-activated protein kinase kinase 2 [K04369; EC 2.7.12.2]
* MAPK3 (112856394): mitogen-activated protein kinase 3 [K04371; EC 2.7.11.24]
* MAPK1 (112870302): mitogen-activated protein kinase 1 [K04371; EC 2.7.11.24]
* RPS6KA2 (112849257): LOW QUALITY PROTEIN: ribosomal protein S6 kinase alpha-2 [K04373; EC 2.7.11.1]
* RPS6KA6 (112870736): ribosomal protein S6 kinase alpha-6 [K04373; EC 2.7.11.1]
* RPS6KA3 (112871593): ribosomal protein S6 kinase alpha-3 [K04373; EC 2.7.11.1]
* RPS6KA1 (112871992): ribosomal protein S6 kinase alpha-1 isoform X1 [K04373; EC 2.7.11.1]
* ATF4 (112863930): cyclic AMP-dependent transcription factor ATF-4 [K04374]
* CREBBP (112853175): CREB-binding protein [K04498; EC 2.3.1.48]
* EP300 (112863262): histone acetyltransferase p300 [K04498; EC 2.3.1.48]
* CAMK2G (112854376): calcium/calmodulin-dependent protein kinase type II subunit gamma [K04515; EC 2.7.11.17]
* CAMK2D (112858645): calcium/calmodulin-dependent protein kinase type II subunit delta isoform X1 [K04515; EC 2.7.11.17]
* CAMK2B (112859917): calcium/calmodulin-dependent protein kinase type II subunit beta [K04515; EC 2.7.11.17]
* CAMK2A (112860328): calcium/calmodulin-dependent protein kinase type II subunit alpha isoform X1 [K04515; EC 2.7.11.17]
* GRM1 (112862043): metabotropic glutamate receptor 1 isoform X1 [K04603]
* GRM5 (112865771): metabotropic glutamate receptor 5 [K04604]
* 112868673: guanine nucleotide-binding protein G(q) subunit alpha isoform X1 [K04634]
* CACNA1C (112867221): voltage-dependent L-type calcium channel subunit alpha-1C [K04850]
* ITPR1 (112858201): inositol 1,4,5-trisphosphate receptor type 1 isoform X1 [K04958]
* ITPR2 (112867360): inositol 1,4,5-trisphosphate receptor type 2 [K04959]
* ITPR3 (112862849): inositol 1,4,5-trisphosphate receptor type 3 [K04960]
* GRIA1 (112861192): glutamate receptor 1 isoform X1 [K05197]
* GRIA2 (112858348): glutamate receptor 2 isoform X1 [K05198]
* GRIN2A (112853155): glutamate receptor ionotropic, NMDA 2A [K05209]
* GRIN2B (112867262): glutamate receptor ionotropic, NMDA 2B [K05210]
* PLCB3 (112851908): LOW QUALITY PROTEIN: 1-phosphatidylinositol 4,5-bisphosphate phosphodiesterase beta-3 [K05858; EC 3.1.4.11]
* PLCB2 (112855622): 1-phosphatidylinositol 4,5-bisphosphate phosphodiesterase beta-2 [K05858; EC 3.1.4.11]
* PLCB4 (112869362): 1-phosphatidylinositol 4,5-bisphosphate phosphodiesterase beta-4 [K05858; EC 3.1.4.11]
* PLCB1 (112869587): 1-phosphatidylinositol 4,5-bisphosphate phosphodiesterase beta-1 [K05858; EC 3.1.4.11]
* CAMK4 (112861108): calcium/calmodulin-dependent protein kinase type IV [K05869; EC 2.7.11.17]
* PPP3R2 (112861555): calcineurin subunit B type 2 [K06268]
* PPP3R1 (112869328): calcineurin subunit B type 1 [K06268]
* PPP1CA (112851965): serine/threonine-protein phosphatase PP1-alpha catalytic subunit [K06269; EC 3.1.3.16]
* PPP1CB (112864257): serine/threonine-protein phosphatase PP1-beta catalytic subunit [K06269; EC 3.1.3.16]
* PPP1CC (112870325): serine/threonine-protein phosphatase PP1-gamma catalytic subunit [K06269; EC 3.1.3.16]
* KRAS (112868012): GTPase KRas isoform X1 [K07827]
* NRAS (112848478): GTPase NRas [K07828]
* RAP1B (112863816): ras-related protein Rap-1b [K07836]
* RAPGEF3 (112867519): Rap guanine nucleotide exchange factor 3 [K08014]
* ADCY1 (112859788): adenylate cyclase type 1 [K08041; EC 4.6.1.1]
* ADCY8 (112859389): adenylate cyclase type 8 [K08048; EC 4.6.1.1]
* PPP1R1A (112867440): protein phosphatase 1 regulatory subunit 1A [K08050]
* ARAF (112870575): serine/threonine-protein kinase A-Raf [K08845; EC 2.7.11.1]
* PRKCB (112853117): protein kinase C beta type [K19662; EC 2.7.11.13]
* PRKCG (112850908): protein kinase C gamma type [K19663; EC 2.7.11.13]
